Biosynthesis of secondary metabolites in Zygosaccharomyces rouxii (part 6 of 6)
Subsystem of ecModel (Yeast-Species-GEMs, ec_Zygosaccharomyces_rouxii_GEM), a genome-scale metabolic model of Zygosaccharomyces rouxii. It holds 869 reactions and 245 genes.

745. TAG lipase (1-18:1, 2-18:1, 3-16:0), lipid particle (No2)
   0.00015579 prot_C5E0P4 [cytoplasm] + pmet_r_3292 [lipid particle] → H+ [lipid particle] + palmitate [lipid particle] + diglyceride (1-18:1, 2-18:1) [lipid particle]
   Genes: C5E0P4_ZYGRC

746. TAG lipase (1-18:1, 2-18:1, 3-16:0), lipid particle (No3)
   0.00015579 prot_C5DSL5 [cytoplasm] + pmet_r_3292 [lipid particle] → H+ [lipid particle] + palmitate [lipid particle] + diglyceride (1-18:1, 2-18:1) [lipid particle]
   Genes: C5DSL5_ZYGRC

747. TAG lipase (1-18:1, 2-18:1, 3-16:1), lipid particle (arm)
   triglyceride (1-18:1, 2-18:1, 3-16:1) + H2O → pmet_r_3293  (lipid particle)
   Genes: C5DXZ7_ZYGRC or C5E0P4_ZYGRC or C5DSL5_ZYGRC

748. TAG lipase (1-18:1, 2-18:1, 3-16:1), lipid particle (No1)
   0.00015579 prot_C5DXZ7 [cytoplasm] + pmet_r_3293 [lipid particle] → H+ [lipid particle] + palmitoleate [lipid particle] + diglyceride (1-18:1, 2-18:1) [lipid particle]
   Genes: C5DXZ7_ZYGRC

749. TAG lipase (1-18:1, 2-18:1, 3-16:1), lipid particle (No2)
   0.00015579 prot_C5E0P4 [cytoplasm] + pmet_r_3293 [lipid particle] → H+ [lipid particle] + palmitoleate [lipid particle] + diglyceride (1-18:1, 2-18:1) [lipid particle]
   Genes: C5E0P4_ZYGRC

750. TAG lipase (1-18:1, 2-18:1, 3-16:1), lipid particle (No3)
   0.00015579 prot_C5DSL5 [cytoplasm] + pmet_r_3293 [lipid particle] → H+ [lipid particle] + palmitoleate [lipid particle] + diglyceride (1-18:1, 2-18:1) [lipid particle]
   Genes: C5DSL5_ZYGRC

751. TAG lipase (1-18:1, 2-18:1, 3-18:0), lipid particle (arm)
   triglyceride (1-18:1, 2-18:1, 3-18:0) + H2O → pmet_r_3294  (lipid particle)
   Genes: C5DXZ7_ZYGRC or C5E0P4_ZYGRC or C5DSL5_ZYGRC

752. TAG lipase (1-18:1, 2-18:1, 3-18:0), lipid particle (No1)
   0.00015579 prot_C5DXZ7 [cytoplasm] + pmet_r_3294 [lipid particle] → H+ [lipid particle] + stearate [lipid particle] + diglyceride (1-18:1, 2-18:1) [lipid particle]
   Genes: C5DXZ7_ZYGRC

753. TAG lipase (1-18:1, 2-18:1, 3-18:0), lipid particle (No2)
   0.00015579 prot_C5E0P4 [cytoplasm] + pmet_r_3294 [lipid particle] → H+ [lipid particle] + stearate [lipid particle] + diglyceride (1-18:1, 2-18:1) [lipid particle]
   Genes: C5E0P4_ZYGRC

754. TAG lipase (1-18:1, 2-18:1, 3-18:0), lipid particle (No3)
   0.00015579 prot_C5DSL5 [cytoplasm] + pmet_r_3294 [lipid particle] → H+ [lipid particle] + stearate [lipid particle] + diglyceride (1-18:1, 2-18:1) [lipid particle]
   Genes: C5DSL5_ZYGRC

755. TAG lipase (1-18:1, 2-18:1, 3-18:1), lipid particle (arm)
   triglyceride (1-18:1, 2-18:1, 3-18:1) + H2O → pmet_r_3295  (lipid particle)
   Genes: C5DXZ7_ZYGRC or C5E0P4_ZYGRC or C5DSL5_ZYGRC

756. TAG lipase (1-18:1, 2-18:1, 3-18:1), lipid particle (No1)
   0.00015579 prot_C5DXZ7 [cytoplasm] + pmet_r_3295 [lipid particle] → H+ [lipid particle] + oleate [lipid particle] + diglyceride (1-18:1, 2-18:1) [lipid particle]
   Genes: C5DXZ7_ZYGRC

757. TAG lipase (1-18:1, 2-18:1, 3-18:1), lipid particle (No2)
   0.00015579 prot_C5E0P4 [cytoplasm] + pmet_r_3295 [lipid particle] → H+ [lipid particle] + oleate [lipid particle] + diglyceride (1-18:1, 2-18:1) [lipid particle]
   Genes: C5E0P4_ZYGRC

758. TAG lipase (1-18:1, 2-18:1, 3-18:1), lipid particle (No3)
   0.00015579 prot_C5DSL5 [cytoplasm] + pmet_r_3295 [lipid particle] → H+ [lipid particle] + oleate [lipid particle] + diglyceride (1-18:1, 2-18:1) [lipid particle]
   Genes: C5DSL5_ZYGRC

759. PC phospholipase A2 (1-16:0, 2-16:1), lipid particle (No1)
   H2O [lipid particle] + phosphatidylcholine (1-16:0, 2-16:1) [lipid particle] + 0.00015579 prot_C5E0P4 [cytoplasm] → H+ [lipid particle] + palmitoleate [lipid particle] + 1-acylglycerophosphocholine (16:0) [lipid particle]
   Genes: C5E0P4_ZYGRC

760. PC phospholipase A2 (1-16:1, 2-16:1), lipid particle (No1)
   H2O [lipid particle] + phosphatidylcholine (1-16:1, 2-16:1) [lipid particle] + 0.00015579 prot_C5E0P4 [cytoplasm] → H+ [lipid particle] + palmitoleate [lipid particle] + 1-acylglycerophosphocholine (16:1) [lipid particle]
   Genes: C5E0P4_ZYGRC

761. PC phospholipase A2 (1-18:0, 2-16:1), lipid particle (No1)
   H2O [lipid particle] + phosphatidylcholine (1-18:0, 2-16:1) [lipid particle] + 0.00015579 prot_C5E0P4 [cytoplasm] → H+ [lipid particle] + palmitoleate [lipid particle] + 1-acylglycerophosphocholine (18:0) [lipid particle]
   Genes: C5E0P4_ZYGRC

762. PC phospholipase A2 (1-18:1, 2-16:1), lipid particle (No1)
   H2O [lipid particle] + phosphatidylcholine (1-18:1, 2-16:1) [lipid particle] + 0.00015579 prot_C5E0P4 [cytoplasm] → H+ [lipid particle] + palmitoleate [lipid particle] + 1-acylglycerophosphocholine (18:1) [lipid particle]
   Genes: C5E0P4_ZYGRC

763. PC phospholipase A2 (1-16:0, 2-18:1), lipid particle (No1)
   H2O [lipid particle] + phosphatidylcholine (1-16:0, 2-18:1) [lipid particle] + 0.00015579 prot_C5E0P4 [cytoplasm] → H+ [lipid particle] + oleate [lipid particle] + 1-acylglycerophosphocholine (16:0) [lipid particle]
   Genes: C5E0P4_ZYGRC

764. PC phospholipase A2 (1-16:1, 2-18:1), lipid particle (No1)
   H2O [lipid particle] + phosphatidylcholine (1-16:1, 2-18:1) [lipid particle] + 0.00015579 prot_C5E0P4 [cytoplasm] → H+ [lipid particle] + oleate [lipid particle] + 1-acylglycerophosphocholine (16:1) [lipid particle]
   Genes: C5E0P4_ZYGRC

765. PC phospholipase A2 (1-18:0, 2-18:1), lipid particle (No1)
   H2O [lipid particle] + phosphatidylcholine (1-18:0, 2-18:1) [lipid particle] + 0.00015579 prot_C5E0P4 [cytoplasm] → H+ [lipid particle] + oleate [lipid particle] + 1-acylglycerophosphocholine (18:0) [lipid particle]
   Genes: C5E0P4_ZYGRC

766. PC phospholipase A2 (1-18:1, 2-18:1), lipid particle (No1)
   H2O [lipid particle] + phosphatidylcholine (1-18:1, 2-18:1) [lipid particle] + 0.00015579 prot_C5E0P4 [cytoplasm] → H+ [lipid particle] + oleate [lipid particle] + 1-acylglycerophosphocholine (18:1) [lipid particle]
   Genes: C5E0P4_ZYGRC

767. PE phospholipase A2 (1-16:0, 2-16:1), lipid particle (No1)
   H2O [lipid particle] + phosphatidylethanolamine (1-16:0, 2-16:1) [lipid particle] + 0.00015579 prot_C5E0P4 [cytoplasm] → H+ [lipid particle] + palmitoleate [lipid particle] + 1-acylglycerophosphoethanolamine (16:0) [lipid particle]
   Genes: C5E0P4_ZYGRC

768. PE phospholipase A2 (1-16:1, 2-16:1), lipid particle (No1)
   H2O [lipid particle] + phosphatidylethanolamine (1-16:1, 2-16:1) [lipid particle] + 0.00015579 prot_C5E0P4 [cytoplasm] → H+ [lipid particle] + palmitoleate [lipid particle] + 1-acylglycerophosphoethanolamine (16:1) [lipid particle]
   Genes: C5E0P4_ZYGRC

769. PE phospholipase A2 (1-18:0, 2-16:1), lipid particle (No1)
   H2O [lipid particle] + phosphatidylethanolamine (1-18:0, 2-16:1) [lipid particle] + 0.00015579 prot_C5E0P4 [cytoplasm] → H+ [lipid particle] + palmitoleate [lipid particle] + 1-acylglycerophosphoethanolamine (18:0) [lipid particle]
   Genes: C5E0P4_ZYGRC

770. PE phospholipase A2 (1-18:1, 2-16:1), lipid particle (No1)
   H2O [lipid particle] + phosphatidylethanolamine (1-18:1, 2-16:1) [lipid particle] + 0.00015579 prot_C5E0P4 [cytoplasm] → H+ [lipid particle] + palmitoleate [lipid particle] + 1-acylglycerophosphoethanolamine (18:1) [lipid particle]
   Genes: C5E0P4_ZYGRC

771. PE phospholipase A2 (1-16:0, 2-18:1), lipid particle (No1)
   H2O [lipid particle] + phosphatidylethanolamine (1-16:0, 2-18:1) [lipid particle] + 0.00015579 prot_C5E0P4 [cytoplasm] → H+ [lipid particle] + oleate [lipid particle] + 1-acylglycerophosphoethanolamine (16:0) [lipid particle]
   Genes: C5E0P4_ZYGRC

772. PE phospholipase A2 (1-16:1, 2-18:1), lipid particle (No1)
   H2O [lipid particle] + phosphatidylethanolamine (1-16:1, 2-18:1) [lipid particle] + 0.00015579 prot_C5E0P4 [cytoplasm] → H+ [lipid particle] + oleate [lipid particle] + 1-acylglycerophosphoethanolamine (16:1) [lipid particle]
   Genes: C5E0P4_ZYGRC

773. PE phospholipase A2 (1-18:0, 2-18:1), lipid particle (No1)
   H2O [lipid particle] + phosphatidylethanolamine (1-18:0, 2-18:1) [lipid particle] + 0.00015579 prot_C5E0P4 [cytoplasm] → H+ [lipid particle] + oleate [lipid particle] + 1-acylglycerophosphoethanolamine (18:0) [lipid particle]
   Genes: C5E0P4_ZYGRC

774. PE phospholipase A2 (1-18:1, 2-18:1), lipid particle (No1)
   H2O [lipid particle] + phosphatidylethanolamine (1-18:1, 2-18:1) [lipid particle] + 0.00015579 prot_C5E0P4 [cytoplasm] → H+ [lipid particle] + oleate [lipid particle] + 1-acylglycerophosphoethanolamine (18:1) [lipid particle]
   Genes: C5E0P4_ZYGRC

775. isocitrate lyase, EC 4.1.3.1, 4.1.3.30
   isocitrate → glyoxylate + succinate  (cytoplasm)
   Genes: C5DTG2_ZYGRC

776. UDPglucose 4-epimerase, EC 5.1.3.2, 5.1.3.3
   UDP-D-glucose → UDP-D-galactose  (cytoplasm)
   Genes: C5DPK8_ZYGRC

777. UDPglucose 4-epimerase (reversible), EC 5.1.3.2, 5.1.3.3
   UDP-D-galactose → UDP-D-glucose  (cytoplasm)
   Genes: C5DPK8_ZYGRC

778. trans-2-enoyl-CoA reductase (n-C14:0CoA), EC 1.3.1.93
   H+ + NADPH + trans-tetradec-2-enoyl-CoA → myristoyl-CoA + NADP(+)  (endoplasmic reticulum membrane)
   Genes: C5DPP5_ZYGRC

779. trans-2-enoyl-CoA reductase (n-C16:0CoA), EC 1.3.1.93
   H+ + NADPH + trans-hexadec-2-enoyl-CoA → palmitoyl-CoA + NADP(+)  (endoplasmic reticulum membrane)
   Genes: C5DPP5_ZYGRC

780. glycerol-3-phosphate acyltransferase (16:0), ER membrane, EC 2.3.1.15, 2.3.1.42
   palmitoyl-CoA + glycerol 3-phosphate → CoA + 1-acyl-sn-glycerol 3-phosphate (16:0)  (endoplasmic reticulum membrane)
   Genes: C5E052_ZYGRC or C5DSC3_ZYGRC

781. 1-acyl-sn-glycerol-3-phosphate acyltransferase (1-16:0, 2-16:1), ER membrane, EC 2.3.1.23, 2.3.1.51
   palmitoleoyl-CoA(4-) + 1-acyl-sn-glycerol 3-phosphate (16:0) → CoA + phosphatidate (1-16:0, 2-16:1)  (endoplasmic reticulum membrane)
   Genes: C5DWE7_ZYGRC

782. 1-acyl-sn-glycerol-3-phosphate acyltransferase (1-16:0, 2-18:1), ER membrane (arm)
   oleoyl-CoA + 1-acyl-sn-glycerol 3-phosphate (16:0) → pmet_r_2333  (endoplasmic reticulum membrane)
   Genes: C5DRC3_ZYGRC or C5DWE7_ZYGRC

783. 1-acyl-sn-glycerol-3-phosphate acyltransferase (1-16:0, 2-18:1), ER membrane (No1)
   pmet_r_2333 [endoplasmic reticulum membrane] + 0.0037037 prot_C5DRC3 [cytoplasm] → CoA [endoplasmic reticulum membrane] + phosphatidate (1-16:0, 2-18:1) [endoplasmic reticulum membrane]
   Genes: C5DRC3_ZYGRC

784. 1-acyl-sn-glycerol-3-phosphate acyltransferase (1-16:0, 2-18:1), ER membrane (No2)
   pmet_r_2333 [endoplasmic reticulum membrane] + 0.0037037 prot_C5DWE7 [cytoplasm] → CoA [endoplasmic reticulum membrane] + phosphatidate (1-16:0, 2-18:1) [endoplasmic reticulum membrane]
   Genes: C5DWE7_ZYGRC

785. dihydroxyacetone phosphate acyltransferase (16:0), ER membrane, EC 2.3.1.15, 2.3.1.42
   palmitoyl-CoA + dihydroxyacetone phosphate → CoA + acylglycerone phosphate (16:0)  (endoplasmic reticulum membrane)
   Genes: C5E052_ZYGRC or C5DSC3_ZYGRC

786. trans-2-enoyl-CoA reductase (n-C18:0CoA), EC 1.3.1.93
   H+ + NADPH + trans-octadec-2-enoyl-CoA → stearoyl-CoA + NADP(+)  (endoplasmic reticulum membrane)
   Genes: C5DPP5_ZYGRC

787. glycerol-3-phosphate acyltransferase (18:0), ER membrane, EC 2.3.1.15, 2.3.1.42
   stearoyl-CoA + glycerol 3-phosphate → CoA + 1-acyl-sn-glycerol 3-phosphate (18:0)  (endoplasmic reticulum membrane)
   Genes: C5E052_ZYGRC or C5DSC3_ZYGRC

788. 1-acyl-sn-glycerol-3-phosphate acyltransferase (1-18:0, 2-16:1), ER membrane, EC 2.3.1.23, 2.3.1.51
   palmitoleoyl-CoA(4-) + 1-acyl-sn-glycerol 3-phosphate (18:0) → CoA + phosphatidate (1-18:0, 2-16:1)  (endoplasmic reticulum membrane)
   Genes: C5DWE7_ZYGRC

789. 1-acyl-sn-glycerol-3-phosphate acyltransferase (1-18:0, 2-18:1), ER membrane (arm)
   oleoyl-CoA + 1-acyl-sn-glycerol 3-phosphate (18:0) → pmet_r_2337  (endoplasmic reticulum membrane)
   Genes: C5DRC3_ZYGRC or C5DWE7_ZYGRC

790. 1-acyl-sn-glycerol-3-phosphate acyltransferase (1-18:0, 2-18:1), ER membrane (No1)
   0.0037037 prot_C5DRC3 [cytoplasm] + pmet_r_2337 [endoplasmic reticulum membrane] → CoA [endoplasmic reticulum membrane] + phosphatidate (1-18:0, 2-18:1) [endoplasmic reticulum membrane]
   Genes: C5DRC3_ZYGRC

791. 1-acyl-sn-glycerol-3-phosphate acyltransferase (1-18:0, 2-18:1), ER membrane (No2)
   0.0037037 prot_C5DWE7 [cytoplasm] + pmet_r_2337 [endoplasmic reticulum membrane] → CoA [endoplasmic reticulum membrane] + phosphatidate (1-18:0, 2-18:1) [endoplasmic reticulum membrane]
   Genes: C5DWE7_ZYGRC

792. dihydroxyacetone phosphate acyltransferase (18:0), ER membrane, EC 2.3.1.15, 2.3.1.42
   stearoyl-CoA + dihydroxyacetone phosphate → CoA + acylglycerone phosphate (18:0)  (endoplasmic reticulum membrane)
   Genes: C5E052_ZYGRC or C5DSC3_ZYGRC

793. elongase II or III (3-oxoicosanoyl-CoA) (No1)
   malonyl-CoA [endoplasmic reticulum membrane] + H+ [endoplasmic reticulum membrane] + stearoyl-CoA [endoplasmic reticulum membrane] + 3.8052e-05 prot_C5DRC9 [cytoplasm] → CO2 [endoplasmic reticulum membrane] + CoA [endoplasmic reticulum membrane] + 3-oxoicosanoyl-CoA [endoplasmic reticulum membrane]
   Genes: C5DRC9_ZYGRC

794. trans-2-enoyl-CoA reductase (n-C20:0CoA), EC 1.3.1.93
   H+ + NADPH + trans-icos-2-enoyl-CoA → icosanoyl-CoA + NADP(+)  (endoplasmic reticulum membrane)
   Genes: C5DPP5_ZYGRC

795. elongase II or III (3-oxodocosanoyl-CoA) (No1)
   malonyl-CoA [endoplasmic reticulum membrane] + H+ [endoplasmic reticulum membrane] + icosanoyl-CoA [endoplasmic reticulum membrane] + 3.8052e-05 prot_C5DRC9 [cytoplasm] → CO2 [endoplasmic reticulum membrane] + CoA [endoplasmic reticulum membrane] + 3-oxodocosanoyl-CoA [endoplasmic reticulum membrane]
   Genes: C5DRC9_ZYGRC

796. trans-2-enoyl-CoA reductase (n-C22:0CoA), EC 1.3.1.93
   H+ + NADPH + trans-docos-2-enoyl-CoA → docosanoyl-CoA + NADP(+)  (endoplasmic reticulum membrane)
   Genes: C5DPP5_ZYGRC

797. elongase II or III (3-oxotetracosanoyl-CoA) (No1)
   malonyl-CoA [endoplasmic reticulum membrane] + H+ [endoplasmic reticulum membrane] + docosanoyl-CoA [endoplasmic reticulum membrane] + 3.8052e-05 prot_C5DRC9 [cytoplasm] → CO2 [endoplasmic reticulum membrane] + CoA [endoplasmic reticulum membrane] + 3-oxotetracosanoyl-CoA [endoplasmic reticulum membrane]
   Genes: C5DRC9_ZYGRC

798. trans-2-enoyl-CoA reductase (n-C24:0CoA), EC 1.3.1.93
   H+ + NADPH + trans-tetracos-2-enoyl-CoA → tetracosanoyl-CoA + NADP(+)  (endoplasmic reticulum membrane)
   Genes: C5DPP5_ZYGRC

799. elongase III (3-oxohexacosanoyl-CoA) (No1)
   malonyl-CoA [endoplasmic reticulum membrane] + H+ [endoplasmic reticulum membrane] + tetracosanoyl-CoA [endoplasmic reticulum membrane] + 3.8052e-05 prot_C5DRC9 [cytoplasm] → CO2 [endoplasmic reticulum membrane] + CoA [endoplasmic reticulum membrane] + 3-oxohexacosanoyl-CoA [endoplasmic reticulum membrane]
   Genes: C5DRC9_ZYGRC

800. trans-2-enoyl-CoA reductase (n-C26:0CoA), EC 1.3.1.93
   H+ + NADPH + trans-hexacos-2-enoyl-CoA → NADP(+) + hexacosanoyl-CoA  (endoplasmic reticulum membrane)
   Genes: C5DPP5_ZYGRC

801. CDP-diacylglycerol synthase (1-16:0, 2-16:1), mitochondrial membrane, EC 2.7.7.41
   phosphatidate (1-16:0, 2-16:1) + CTP + H+ → diphosphate + CDP-diacylglycerol (1-16:0, 2-16:1)  (mitochondrial membrane)
   Genes: C5DPJ6_ZYGRC

802. CDP-diacylglycerol synthase (1-16:0, 2-16:1), mitochondrial membrane (reversible), EC 2.7.7.41
   diphosphate + CDP-diacylglycerol (1-16:0, 2-16:1) → phosphatidate (1-16:0, 2-16:1) + CTP + H+  (mitochondrial membrane)
   Genes: C5DPJ6_ZYGRC

803. CDP-diacylglycerol synthase (1-16:1, 2-16:1), mitochondrial membrane, EC 2.7.7.41
   CTP + H+ + phosphatidate (1-16:1, 2-16:1) → diphosphate + CDP-diacylglycerol (1-16:1, 2-16:1)  (mitochondrial membrane)
   Genes: C5DPJ6_ZYGRC

804. CDP-diacylglycerol synthase (1-16:1, 2-16:1), mitochondrial membrane (reversible), EC 2.7.7.41
   diphosphate + CDP-diacylglycerol (1-16:1, 2-16:1) → CTP + H+ + phosphatidate (1-16:1, 2-16:1)  (mitochondrial membrane)
   Genes: C5DPJ6_ZYGRC

805. CDP-diacylglycerol synthase (1-18:0, 2-16:1), mitochondrial membrane, EC 2.7.7.41
   CTP + H+ + phosphatidate (1-18:0, 2-16:1) → diphosphate + CDP-diacylglycerol (1-18:0, 2-16:1)  (mitochondrial membrane)
   Genes: C5DPJ6_ZYGRC

806. CDP-diacylglycerol synthase (1-18:0, 2-16:1), mitochondrial membrane (reversible), EC 2.7.7.41
   diphosphate + CDP-diacylglycerol (1-18:0, 2-16:1) → CTP + H+ + phosphatidate (1-18:0, 2-16:1)  (mitochondrial membrane)
   Genes: C5DPJ6_ZYGRC

807. CDP-diacylglycerol synthase (1-18:1, 2-16:1), mitochondrial membrane, EC 2.7.7.41
   CTP + H+ + phosphatidate (1-18:1, 2-16:1) → diphosphate + CDP-diacylglycerol (1-18:1, 2-16:1)  (mitochondrial membrane)
   Genes: C5DPJ6_ZYGRC

808. CDP-diacylglycerol synthase (1-18:1, 2-16:1), mitochondrial membrane (reversible), EC 2.7.7.41
   diphosphate + CDP-diacylglycerol (1-18:1, 2-16:1) → CTP + H+ + phosphatidate (1-18:1, 2-16:1)  (mitochondrial membrane)
   Genes: C5DPJ6_ZYGRC

809. CDP-diacylglycerol synthase (1-16:0, 2-18:1), mitochondrial membrane, EC 2.7.7.41
   CTP + H+ + phosphatidate (1-16:0, 2-18:1) → diphosphate + CDP-diacylglycerol (1-16:0, 2-18:1)  (mitochondrial membrane)
   Genes: C5DPJ6_ZYGRC

810. CDP-diacylglycerol synthase (1-16:0, 2-18:1), mitochondrial membrane (reversible), EC 2.7.7.41
   diphosphate + CDP-diacylglycerol (1-16:0, 2-18:1) → CTP + H+ + phosphatidate (1-16:0, 2-18:1)  (mitochondrial membrane)
   Genes: C5DPJ6_ZYGRC

811. CDP-diacylglycerol synthase (1-16:1, 2-18:1), mitochondrial membrane, EC 2.7.7.41
   CTP + H+ + phosphatidate (1-16:1, 2-18:1) → diphosphate + CDP-diacylglycerol (1-16:1, 2-18:1)  (mitochondrial membrane)
   Genes: C5DPJ6_ZYGRC

812. CDP-diacylglycerol synthase (1-16:1, 2-18:1), mitochondrial membrane (reversible), EC 2.7.7.41
   diphosphate + CDP-diacylglycerol (1-16:1, 2-18:1) → CTP + H+ + phosphatidate (1-16:1, 2-18:1)  (mitochondrial membrane)
   Genes: C5DPJ6_ZYGRC

813. cis-prenyltransferase step 01 (No1)
   farnesyl diphosphate [lipid particle] + isopentenyl diphosphate [lipid particle] + 8.4175e-05 prot_C5DPM6 [cytoplasm] → diphosphate [lipid particle] + geranylgeranyl diphosphate [lipid particle]
   Genes: C5DPM6_ZYGRC

814. cis-prenyltransferase step 02 (No1)
   geranylgeranyl diphosphate [lipid particle] + isopentenyl diphosphate [lipid particle] + 0.00081699 prot_C5DPM6 [cytoplasm] → diphosphate [lipid particle] + pentaprenyl diphosphate [lipid particle]
   Genes: C5DPM6_ZYGRC

815. cis-prenyltransferase step 03 (No1)
   isopentenyl diphosphate [lipid particle] + pentaprenyl diphosphate [lipid particle] + 0.0075075 prot_C5DPM6 [cytoplasm] → diphosphate [lipid particle] + hexaprenyl diphosphate [lipid particle]
   Genes: C5DPM6_ZYGRC

816. cis-prenyltransferase step 04 (No1)
   hexaprenyl diphosphate [lipid particle] + isopentenyl diphosphate [lipid particle] + 0.0075075 prot_C5DPM6 [cytoplasm] → diphosphate [lipid particle] + heptaprenyl diphosphate [lipid particle]
   Genes: C5DPM6_ZYGRC

817. cis-prenyltransferase step 05 (No1)
   heptaprenyl diphosphate [lipid particle] + isopentenyl diphosphate [lipid particle] + 0.0075075 prot_C5DPM6 [cytoplasm] → diphosphate [lipid particle] + octaprenyl diphosphate [lipid particle]
   Genes: C5DPM6_ZYGRC

818. cis-prenyltransferase step 06 (No1)
   isopentenyl diphosphate [lipid particle] + octaprenyl diphosphate [lipid particle] + 0.0075075 prot_C5DPM6 [cytoplasm] → diphosphate [lipid particle] + nonaprenyl diphosphate [lipid particle]
   Genes: C5DPM6_ZYGRC

819. cis-prenyltransferase step 07 (No1)
   isopentenyl diphosphate [lipid particle] + nonaprenyl diphosphate [lipid particle] + 0.0075075 prot_C5DPM6 [cytoplasm] → decaprenyl diphosphate [lipid particle] + diphosphate [lipid particle]
   Genes: C5DPM6_ZYGRC

820. cis-prenyltransferase step 08 (No1)
   decaprenyl diphosphate [lipid particle] + isopentenyl diphosphate [lipid particle] + 0.0075075 prot_C5DPM6 [cytoplasm] → diphosphate [lipid particle] + undecaprenyl diphosphate [lipid particle]
   Genes: C5DPM6_ZYGRC

821. cis-prenyltransferase step 09 (No1)
   isopentenyl diphosphate [lipid particle] + undecaprenyl diphosphate [lipid particle] + 0.0075075 prot_C5DPM6 [cytoplasm] → diphosphate [lipid particle] + dodecaprenyl diphosphate [lipid particle]
   Genes: C5DPM6_ZYGRC

822. cis-prenyltransferase step 10 (No1)
   dodecaprenyl diphosphate [lipid particle] + isopentenyl diphosphate [lipid particle] + 0.0075075 prot_C5DPM6 [cytoplasm] → diphosphate [lipid particle] + tridecaprenyl diphosphate [lipid particle]
   Genes: C5DPM6_ZYGRC

823. cis-prenyltransferase step 11 (No1)
   isopentenyl diphosphate [lipid particle] + tridecaprenyl diphosphate [lipid particle] + 0.0075075 prot_C5DPM6 [cytoplasm] → diphosphate [lipid particle] + tetradecaprenyl diphosphate [lipid particle]
   Genes: C5DPM6_ZYGRC

824. cis-prenyltransferase step 12 (No1)
   isopentenyl diphosphate [lipid particle] + tetradecaprenyl diphosphate [lipid particle] + 0.0075075 prot_C5DPM6 [cytoplasm] → diphosphate [lipid particle] + pentadecaprenyl diphosphate [lipid particle]
   Genes: C5DPM6_ZYGRC

825. cis-prenyltransferase step 13 (No1)
   isopentenyl diphosphate [lipid particle] + pentadecaprenyl diphosphate [lipid particle] + 0.0075075 prot_C5DPM6 [cytoplasm] → diphosphate [lipid particle] + hexadecaprenyl diphosphate [lipid particle]
   Genes: C5DPM6_ZYGRC

826. cis-prenyltransferase step 14 (No1)
   hexadecaprenyl diphosphate [lipid particle] + isopentenyl diphosphate [lipid particle] + 0.0075075 prot_C5DPM6 [cytoplasm] → diphosphate [lipid particle] + heptadecaprenyl diphosphate [lipid particle]
   Genes: C5DPM6_ZYGRC

827. cis-prenyltransferase step 15 (No1)
   heptadecaprenyl diphosphate [lipid particle] + isopentenyl diphosphate [lipid particle] + 0.0075075 prot_C5DPM6 [cytoplasm] → diphosphate [lipid particle] + octadecaprenyl diphosphate [lipid particle]
   Genes: C5DPM6_ZYGRC

828. cis-prenyltransferase step 16 (No1)
   isopentenyl diphosphate [lipid particle] + octadecaprenyl diphosphate [lipid particle] + 0.0075075 prot_C5DPM6 [cytoplasm] → diphosphate [lipid particle] + nonadecaprenyl diphosphate [lipid particle]
   Genes: C5DPM6_ZYGRC

829. cis-prenyltransferase step 17 (No1)
   isopentenyl diphosphate [lipid particle] + nonadecaprenyl diphosphate [lipid particle] + 0.0075075 prot_C5DPM6 [cytoplasm] → diphosphate [lipid particle] + icosaprenyl diphosphate [lipid particle]
   Genes: C5DPM6_ZYGRC

830. cis-prenyltransferase step 18 (No1)
   icosaprenyl diphosphate [lipid particle] + isopentenyl diphosphate [lipid particle] + 0.0075075 prot_C5DPM6 [cytoplasm] → diphosphate [lipid particle] + henicosaprenyl diphosphate [lipid particle]
   Genes: C5DPM6_ZYGRC

831. cis-prenyltransferase step 19 (No1)
   henicosaprenyl diphosphate [lipid particle] + isopentenyl diphosphate [lipid particle] + 0.0075075 prot_C5DPM6 [cytoplasm] → diphosphate [lipid particle] + docosaprenyl diphosphate [lipid particle]
   Genes: C5DPM6_ZYGRC

832. cis-prenyltransferase step 15 (reversible) (No1)
   diphosphate [lipid particle] + octadecaprenyl diphosphate [lipid particle] + 8.4175e-05 prot_C5DPM6 [cytoplasm] → heptadecaprenyl diphosphate [lipid particle] + isopentenyl diphosphate [lipid particle]
   Genes: C5DPM6_ZYGRC

833. cis-prenyltransferase step 14 (reversible) (No1)
   diphosphate [lipid particle] + heptadecaprenyl diphosphate [lipid particle] + 8.4175e-05 prot_C5DPM6 [cytoplasm] → hexadecaprenyl diphosphate [lipid particle] + isopentenyl diphosphate [lipid particle]
   Genes: C5DPM6_ZYGRC

834. citrate to cis-aconitate(3-), cytoplasmic (arm)
   citrate → pmet_r_0303  (cytoplasm)
   Genes: C5DUM4_ZYGRC or C5E1M3_ZYGRC

835. citrate to cis-aconitate(3-), cytoplasmic (No1)
   1.382e-10 prot_C5DUM4 + pmet_r_0303 → cis-aconitate + H2O  (cytoplasm)
   Genes: C5DUM4_ZYGRC

836. cis-aconitate(3-) to isocitrate (arm)
   cis-aconitate + H2O → pmet_r_2305  (cytoplasm)
   Genes: C5DUM4_ZYGRC or C5E1M3_ZYGRC

837. cis-aconitate(3-) to isocitrate (No1)
   1.382e-10 prot_C5DUM4 + pmet_r_2305 → isocitrate  (cytoplasm)
   Genes: C5DUM4_ZYGRC

838. cis-aconitate(3-) to isocitrate (reversible) (arm)
   isocitrate → pmet_r_2305_REV  (cytoplasm)
   Genes: C5DUM4_ZYGRC or C5E1M3_ZYGRC

839. cis-aconitate(3-) to isocitrate (reversible) (No1)
   1.382e-10 prot_C5DUM4 + pmet_r_2305_REV → cis-aconitate + H2O  (cytoplasm)
   Genes: C5DUM4_ZYGRC

840. citrate to cis-aconitate(3-), cytoplasmic (reversible) (arm)
   cis-aconitate + H2O → pmet_r_0303_REV  (cytoplasm)
   Genes: C5DUM4_ZYGRC or C5E1M3_ZYGRC

841. citrate to cis-aconitate(3-), cytoplasmic (reversible) (No1)
   1.382e-10 prot_C5DUM4 + pmet_r_0303_REV → citrate  (cytoplasm)
   Genes: C5DUM4_ZYGRC

842. citrate to cis-aconitate(3-), cytoplasmic (reversible) (No2)
   1.382e-10 prot_C5E1M3 + pmet_r_0303_REV → citrate  (cytoplasm)
   Genes: C5E1M3_ZYGRC

843. cis-aconitate(3-) to isocitrate (reversible) (No2)
   1.382e-10 prot_C5E1M3 + pmet_r_2305_REV → cis-aconitate + H2O  (cytoplasm)
   Genes: C5E1M3_ZYGRC

844. cis-aconitate(3-) to isocitrate (No2)
   1.382e-10 prot_C5E1M3 + pmet_r_2305 → isocitrate  (cytoplasm)
   Genes: C5E1M3_ZYGRC

845. citrate to cis-aconitate(3-), cytoplasmic (No2)
   1.382e-10 prot_C5E1M3 + pmet_r_0303 → cis-aconitate + H2O  (cytoplasm)
   Genes: C5E1M3_ZYGRC

846. glycerol-3-phosphate dehydrogenase (fad) (No1)
   FAD [mitochondrion] + glycerol 3-phosphate [mitochondrion] + 7.6628e-05 prot_C5DSF8 [cytoplasm] → dihydroxyacetone phosphate [mitochondrion] + FADH2 [mitochondrion]
   Genes: C5DSF8_ZYGRC

847. glycerol-3-phosphate dehydrogenase (NAD) (No1)
   dihydroxyacetone phosphate [mitochondrion] + H+ [mitochondrion] + NADH [mitochondrion] + 7.1225e-07 prot_C5DPR1 [cytoplasm] → glycerol 3-phosphate [mitochondrion] + NAD [mitochondrion]
   Genes: ZYRO0A05390g

848. itaconate-CoA ligase (ADP-forming) (No1)
   ATP [mitochondrion] + CoA [mitochondrion] + itaconate [mitochondrion] + 4.7241e-06 prot_C5DW24 [cytoplasm] + 4.7241e-06 prot_C5DYJ8 [cytoplasm] → ADP [mitochondrion] + itaconyl-CoA [mitochondrion] + phosphate [mitochondrion]
   Genes: C5DYJ8_ZYGRC and C5DW24_ZYGRC

849. itaconate-CoA ligase (ADP-forming) (reversible) (No1)
   ADP [mitochondrion] + itaconyl-CoA [mitochondrion] + phosphate [mitochondrion] + 1.2626e-05 prot_C5DW24 [cytoplasm] + 1.2626e-05 prot_C5DYJ8 [cytoplasm] → ATP [mitochondrion] + CoA [mitochondrion] + itaconate [mitochondrion]
   Genes: C5DYJ8_ZYGRC and C5DW24_ZYGRC

850. nucleoside diphosphate kinase (No1)
   ATP + dIDP + 1.3323e-07 prot_C5DWY9 → ADP + dITP  (cytoplasm)
   Genes: C5DWY9_ZYGRC

851. nucleoside diphosphate kinase (reversible) (No1)
   ADP + dITP + 2.0886e-05 prot_C5DWY9 → ATP + dIDP  (cytoplasm)
   Genes: C5DWY9_ZYGRC

852. nucleoside diphosphate kinase (No1)
   ATP + dUDP + 1.3323e-07 prot_C5DWY9 → ADP + dUTP  (cytoplasm)
   Genes: C5DWY9_ZYGRC

853. nucleoside diphosphate kinase (reversible) (No1)
   ADP + dUTP + 2.0886e-05 prot_C5DWY9 → ATP + dUDP  (cytoplasm)
   Genes: C5DWY9_ZYGRC

854. guanosine phosphorylase (No1)
   guanosine [mitochondrion] + phosphate [mitochondrion] + 4.7081e-06 prot_C5DYA3 [cytoplasm] → alpha-D-ribose 1-phosphate(2-) [mitochondrion] + guanine [mitochondrion]
   Genes: C5DYA3_ZYGRC

855. guanosine phosphorylase (reversible) (No1)
   alpha-D-ribose 1-phosphate(2-) [mitochondrion] + guanine [mitochondrion] + 1.7581e-06 prot_C5DYA3 [cytoplasm] → guanosine [mitochondrion] + phosphate [mitochondrion]
   Genes: C5DYA3_ZYGRC

856. B-hydroxyacyl-CoA dehydratase (trans-tetradec-2-enoyl-CoA) (No1)
   (S)-3-hydroxytetradecanoyl-CoA [endoplasmic reticulum membrane] + 1.382e-10 prot_C5E0T0 [cytoplasm] → H2O [endoplasmic reticulum membrane] + trans-tetradec-2-enoyl-CoA [endoplasmic reticulum membrane]
   Genes: C5E0T0_ZYGRC

857. B-hydroxyacyl-CoA dehydratase (trans-tetradec-2-enoyl-CoA) (reversible) (No1)
   H2O [endoplasmic reticulum membrane] + trans-tetradec-2-enoyl-CoA [endoplasmic reticulum membrane] + 1.382e-10 prot_C5E0T0 [cytoplasm] → (S)-3-hydroxytetradecanoyl-CoA [endoplasmic reticulum membrane]
   Genes: C5E0T0_ZYGRC

858. B-hydroxyacyl-CoA dehydratase (trans-hexadec-2-enoyl-CoA) (No1)
   (S)-3-hydroxypalmitoyl-CoA [endoplasmic reticulum membrane] + 1.382e-10 prot_C5E0T0 [cytoplasm] → H2O [endoplasmic reticulum membrane] + trans-hexadec-2-enoyl-CoA [endoplasmic reticulum membrane]
   Genes: C5E0T0_ZYGRC

859. B-hydroxyacyl-CoA dehydratase (trans-hexadec-2-enoyl-CoA) (reversible) (No1)
   H2O [endoplasmic reticulum membrane] + trans-hexadec-2-enoyl-CoA [endoplasmic reticulum membrane] + 1.382e-10 prot_C5E0T0 [cytoplasm] → (S)-3-hydroxypalmitoyl-CoA [endoplasmic reticulum membrane]
   Genes: C5E0T0_ZYGRC

860. B-hydroxyacyl-CoA dehydratase (trans-octadec-2-enoyl-CoA) (No1)
   3-hydroxyoctadecanoyl-CoA [endoplasmic reticulum membrane] + 1.382e-10 prot_C5E0T0 [cytoplasm] → H2O [endoplasmic reticulum membrane] + trans-octadec-2-enoyl-CoA [endoplasmic reticulum membrane]
   Genes: C5E0T0_ZYGRC

861. B-hydroxyacyl-CoA dehydratase (trans-octadec-2-enoyl-CoA) (reversible) (No1)
   H2O [endoplasmic reticulum membrane] + trans-octadec-2-enoyl-CoA [endoplasmic reticulum membrane] + 1.382e-10 prot_C5E0T0 [cytoplasm] → 3-hydroxyoctadecanoyl-CoA [endoplasmic reticulum membrane]
   Genes: C5E0T0_ZYGRC

862. B-hydroxyacyl-CoA dehydratase (trans-icos-2-enoyl-CoA) (No1)
   3-hydroxyicosanoyl-CoA [endoplasmic reticulum membrane] + 1.382e-10 prot_C5E0T0 [cytoplasm] → H2O [endoplasmic reticulum membrane] + trans-icos-2-enoyl-CoA [endoplasmic reticulum membrane]
   Genes: C5E0T0_ZYGRC

863. B-hydroxyacyl-CoA dehydratase (trans-icos-2-enoyl-CoA) (reversible) (No1)
   H2O [endoplasmic reticulum membrane] + trans-icos-2-enoyl-CoA [endoplasmic reticulum membrane] + 1.382e-10 prot_C5E0T0 [cytoplasm] → 3-hydroxyicosanoyl-CoA [endoplasmic reticulum membrane]
   Genes: C5E0T0_ZYGRC

864. B-hydroxyacyl-CoA dehydratase (trans-docos-2-enoyl-CoA) (No1)
   3-hydroxydocosanoyl-CoA [endoplasmic reticulum membrane] + 1.382e-10 prot_C5E0T0 [cytoplasm] → H2O [endoplasmic reticulum membrane] + trans-docos-2-enoyl-CoA [endoplasmic reticulum membrane]
   Genes: C5E0T0_ZYGRC

865. B-hydroxyacyl-CoA dehydratase (trans-docos-2-enoyl-CoA) (reversible) (No1)
   H2O [endoplasmic reticulum membrane] + trans-docos-2-enoyl-CoA [endoplasmic reticulum membrane] + 1.382e-10 prot_C5E0T0 [cytoplasm] → 3-hydroxydocosanoyl-CoA [endoplasmic reticulum membrane]
   Genes: C5E0T0_ZYGRC

866. B-hydroxyacyl-CoA dehydratase (trans-tetracos-2-enoyl-CoA) (No1)
   3-hydroxytetracosanoyl-CoA [endoplasmic reticulum membrane] + 1.382e-10 prot_C5E0T0 [cytoplasm] → H2O [endoplasmic reticulum membrane] + trans-tetracos-2-enoyl-CoA [endoplasmic reticulum membrane]
   Genes: C5E0T0_ZYGRC

867. B-hydroxyacyl-CoA dehydratase (trans-tetracos-2-enoyl-CoA) (reversible) (No1)
   H2O [endoplasmic reticulum membrane] + trans-tetracos-2-enoyl-CoA [endoplasmic reticulum membrane] + 1.382e-10 prot_C5E0T0 [cytoplasm] → 3-hydroxytetracosanoyl-CoA [endoplasmic reticulum membrane]
   Genes: C5E0T0_ZYGRC

868. B-hydroxyacyl-CoA dehydratase (trans-hexacos-2-enoyl-CoA) (No1)
   (S)-3-hydroxyhexacosanoyl-CoA [endoplasmic reticulum membrane] + 1.382e-10 prot_C5E0T0 [cytoplasm] → H2O [endoplasmic reticulum membrane] + trans-hexacos-2-enoyl-CoA [endoplasmic reticulum membrane]
   Genes: C5E0T0_ZYGRC

869. B-hydroxyacyl-CoA dehydratase (trans-hexacos-2-enoyl-CoA) (reversible) (No1)
   H2O [endoplasmic reticulum membrane] + trans-hexacos-2-enoyl-CoA [endoplasmic reticulum membrane] + 1.382e-10 prot_C5E0T0 [cytoplasm] → (S)-3-hydroxyhexacosanoyl-CoA [endoplasmic reticulum membrane]
   Genes: C5E0T0_ZYGRC